A KEGG organism pathway
Organism: Clostridium gelidum (Prokaryotes > Bacteria > Clostridia > Clostridium)
The steps and any description are KEGG's general ones. This genome's genes are matched to them by orthology.

## Reactions
Acetyl-CoA => Acetoacetyl-CoA. 2 Acetyl-CoA <=> CoA + Acetoacetyl-CoA (R00238, EC 2.3.1.9). Catalysed by acetyl-CoA C-acetyltransferase: thl (psyc5s11_05700), thil (psyc5s11_54680).
2-Phosphoglycolate => Glycolate. 2-Phosphoglycolate + H2O <=> Glycolate + Orthophosphate (R01334, EC 3.1.3.18). Catalysed by phosphoglycolate phosphatase: psyc5s11_08170, psyc5s11_40380, psyc5s11_54420.
Glycine => L-Serine. 5,10-Methylenetetrahydrofolate + Glycine + H2O <=> Tetrahydrofolate + L-Serine (R00945, EC 2.1.2.1). Catalysed by glycine hydroxymethyltransferase: glyA (psyc5s11_23660).
Acetyl-CoA + Oxaloacetate <=> Citrate. Citrate + CoA <=> Acetyl-CoA + H2O + Oxaloacetate (R00351, EC 2.3.3.1). Catalysed by citrate synthase: psyc5s11_10390.
Citrate <=> cis-Aconitate. Citrate <=> cis-Aconitate + H2O (R01325, EC 4.2.1.3). Catalysed by aconitate hydratase: acnB (psyc5s11_00890).
cis-Aconitate <=> Isocitrate. Isocitrate <=> cis-Aconitate + H2O (R01900, EC 4.2.1.3). Catalysed by aconitate hydratase: acnB.
L-Glutamate => L-Glutamine. ATP + L-Glutamate + Ammonia <=> ADP + Orthophosphate + L-Glutamine (R00253, EC 6.3.1.2). Catalysed by glutamine synthetase: psyc5s11_13190, glnA (psyc5s11_13240).
D-Glycerate <=> 2-Hydroxy-3-oxopropanoate. D-Glycerate + NAD+ <=> 2-Hydroxy-3-oxopropanoate + NADH + H+ (R01745, EC 1.1.1.60). Catalysed by 2-hydroxy-3-oxopropionate reductase: garR (psyc5s11_10040).
D-Glycerate <=> 2-Hydroxy-3-oxopropanoate. D-Glycerate + NADP+ <=> 2-Hydroxy-3-oxopropanoate + NADPH + H+ (R01747, EC 1.1.1.60). Catalysed by 2-hydroxy-3-oxopropionate reductase: garR.
D-Glycerate => 2-Phospho-D-glycerate. D-Glycerate + ATP <=> 2-Phospho-D-glycerate + ADP (R08572, EC 2.7.1.165). Catalysed by glycerate 2-kinase: psyc5s11_10020.
4-Hydroxy-2-oxoglutarate <=> Pyruvate + Glyoxylate (R00470, EC 4.1.3.42). Catalysed by 2-dehydro-3-deoxyphosphogluconate aldolase / (4S)-4-hydroxy-2-oxoglutarate aldolase: psyc5s11_06590, kdgA_1 (psyc5s11_11960), kdgA_2 (psyc5s11_21830), kdgA_3 (psyc5s11_51630).

The pathway described above: Glyoxylate and dicarboxylate metabolism - Clostridium gelidum
KEGG pathway cgel00630
Class: Metabolism > Carbohydrate metabolism
